# Mismatch repair - Haliotis rufescens (red abalone)
KEGG pathway hrf03430
Organism: Haliotis rufescens (red abalone) (Eukaryotes > Animals > other Protostomes > Mollusks)
Projected from a reference pathway through KEGG orthologs, so not all of it need apply to this organism.
Class: Genetic Information Processing > Replication and repair

## Genes
124146912: DNA polymerase delta catalytic subunit-like isoform X1 [K02327; EC 2.7.7.7]
124150847: DNA polymerase delta subunit 2 [K02328]
124117757: single-strand DNA-binding protein [K03111]
124139559: DNA polymerase delta subunit 3 [K03504]
124120272: DNA polymerase delta subunit 4 [K03505]
124150410: proliferating cell nuclear antigen [K04802]
124137822: replication factor A1 [K07466]
124116208: DNA mismatch repair protein MLH1 [K08734]
124145198: DNA mismatch repair protein MSH2 [K08735]
124142374: DNA mismatch repair protein MSH3 [K08736]
124136458: DNA mismatch repair protein MSH6 [K08737]
124144631: DNA mismatch repair protein MLH3 [K08739]
124111883: replication factor A2 [K10739]
124117116: replication factor A3 [K10740]
124149737: exonuclease 1 [K10746; EC 3.1.-.-]
124140502: DNA ligase 1-like [K10747; EC 6.5.1.1, 6.5.1.6, 6.5.1.7]
124135773: replication factor C subunit 1 [K10754]
124137846: replication factor C subunit 2-like [K10755]
124144044: replication factor C subunit 4-like [K10755]
124140256: replication factor C subunit 5-like [K10756]
124144151: replication factor C subunit 3-like [K10756]
124132603: DNA mismatch repair protein PMS2 [K10858]
